A KEGG organism pathway
Organism: Brenneria nigrifluens (Prokaryotes > Bacteria > Enterobacteria > Brenneria)
Genes are placed on KEGG's reference pathway by orthology. The organism may not use every step.

[Reactions]
- Benzoyl phosphate => Benzoate. Benzoyl phosphate + H2O <=> Benzoate + Orthophosphate (R01421, EC 3.6.1.7). Catalysed by acylphosphatase: EH206_08180.
- Phenol => 4-Hydroxybenzoate. 4-Hydroxybenzoate <=> Phenol + CO2 (R01238, EC 4.1.1.61). Catalysed by flavin prenyltransferase: EH206_06860.
- Benzonitrile => Benzamide. Benzonitrile + H2O <=> Benzamide (R05596, EC 4.2.1.84). Catalysed by nitrile hydratase subunit alpha: nthA (EH206_14940).
- Benzamide => Benzoate. Benzamide + H2O <=> Benzoate + Ammonia (R05590, EC 3.5.1.4). Catalysed by amidase: EH206_00610, EH206_06260, EH206_14960, EH206_04160.
- 3-Hydroxy-5-oxohexanoate => 3-Hydroxy-5-oxohexanoyl-CoA. 3-Hydroxy-5-oxohexanoate + Acetyl-CoA <=> 3-Hydroxy-5-oxohexanoyl-CoA + Acetate (R07832, EC 2.8.3.8). Catalysed by acetate CoA/acetoacetate CoA-transferase alpha subunit: EH206_16255, EH206_14295; acetate CoA/acetoacetate CoA-transferase beta subunit: EH206_16250, EH206_14290.

The pathway described above: Aminobenzoate degradation - Brenneria nigrifluens
KEGG pathway bng00627
Class: Metabolism > Xenobiotics biodegradation and metabolism
